Organism: Calamus simplicifolius
Source: MapMan bin assignment (PLAZA 5.0)

Invertase activities (16):
CALSI_Maker00005772, CALSI_Maker00009240, CALSI_Maker00011274, CALSI_Maker00014193, CALSI_Maker00015396, CALSI_Maker00015652, CALSI_Maker00021069, CALSI_Maker00023575, CALSI_Maker00024056, CALSI_Maker00024923, CALSI_Maker00024926, CALSI_Maker00024931, CALSI_Maker00032157, CALSI_Maker00037264, CALSI_Maker00040327, CALSI_Maker00041679

Synthase (10):
CALSI_Maker00005676, CALSI_Maker00014496, CALSI_Maker00015832, CALSI_Maker00015836, CALSI_Maker00019275, CALSI_Maker00021174, CALSI_Maker00025592, CALSI_Maker00029885, CALSI_Maker00041568, CALSI_Maker00041574

Hexokinase (7):
CALSI_Maker00014799, CALSI_Maker00016541, CALSI_Maker00022557, CALSI_Maker00023157, CALSI_Maker00030859, CALSI_Maker00035045, CALSI_Maker00039227

Fructose kinase (7):
CALSI_Maker00043594, CALSI_Maker00009168, CALSI_Maker00015660, CALSI_Maker00048383, CALSI_Maker00024430, CALSI_Maker00005385, CALSI_Maker00027243

MapMan bin: Carbohydrate metabolism > sucrose metabolism > degradation
Identifier: 3.1.4
Parent bin: Carbohydrate metabolism > sucrose metabolism
Child terms with annotated genes: Carbohydrate metabolism > sucrose metabolism > degradation > invertase activities (16); Carbohydrate metabolism > sucrose metabolism > degradation > sucrose synthase (10); Carbohydrate metabolism > sucrose metabolism > degradation > hexokinase (7); Carbohydrate metabolism > sucrose metabolism > degradation > fructose kinase (7)
